MapMan bin: Coenzyme metabolism > iron-sulfur cluster assembly machinery > mitochondrial ISC system > transfer phase > chaperone (HSCA)
Species: Populus trichocarpa
Database: MapMan bin assignment (PLAZA 5.0)
Identifier: 7.11.2.2.5
Parent bin: Coenzyme metabolism > iron-sulfur cluster assembly machinery > mitochondrial ISC system > transfer phase

Genes assigned to this bin (2):
- Potri.001G285500
- LOC7469680 (heat shock 70 kDa protein, mitochondrial)
